Lipid A biosynthesis in Bizionia M204

Genome GCF_023205095.1 (Bacteroidota); 8 of 9 orthologous groups present.

- LpxA, Acyl-[acyl carrier protein]--UDP-N-acetylglucosamine O-acyltransferase (COG1043; EC 2.3.1.129): GMA17_RS04435 (WP_066247995.1, 261 aa)
  a (3R)-hydroxyacyl-[ACP] + UDP-N-acetyl-alpha-D-glucosamine = a UDP-3-O-[(3R)-3-hydroxyacyl]-N-acetyl-alpha-D-glucosamine + holo-[ACP]
- LpxD, UDP-3-O-[3-hydroxymyristoyl] glucosamine N-acyltransferase (COG1044; EC 2.3.1.191): GMA17_RS04425 (WP_248399525.1, 342 aa), GMA17_RS04445 (WP_248399530.1, 311 aa)
  a UDP-3-O-[(3R)-3-hydroxyacyl]-alpha-D-glucosamine + a (3R)-hydroxyacyl-[ACP] = a UDP-2-N,3-O-bis[(3R)-3-hydroxyacyl]-alpha-D-glucosamine + holo-[ACP] + H(+)
- LpxB, Lipid A disaccharide synthetase (COG0763; EC 2.4.1.182): GMA17_RS10545 (WP_248395858.1, 371 aa)
  a lipid X + a UDP-2-N,3-O-bis[(3R)-3-hydroxyacyl]-alpha-D-glucosamine = a lipid A disaccharide + UDP + H(+)
- LpxK, Tetraacyldisaccharide-1-P 4'-kinase (Lipid A 4'-kinase) (COG1663; EC 2.7.1.130): GMA17_RS09820 (WP_248400639.1, 336 aa)
  a lipid A disaccharide + ATP = a lipid IVA + ADP + H(+)
- KdsA, 3-deoxy-D-manno-octulosonic acid (KDO) 8-phosphate synthase (COG2877; EC 2.5.1.55): GMA17_RS09040 (WP_248395272.1, 272 aa)
  D-arabinose 5-phosphate + phosphoenolpyruvate + H2O = 3-deoxy-alpha-D-manno-2-octulosonate-8-phosphate + phosphate
- KdsB, CMP-2-keto-3-deoxyoctulosonic acid synthetase (COG1212; EC 2.7.7.38): GMA17_RS03785 (WP_248399293.1, 243 aa)
  3-deoxy-alpha-D-manno-oct-2-ulosonate + CTP = CMP-3-deoxy-beta-D-manno-octulosonate + diphosphate
- KdtA, 3-deoxy-D-manno-octulosonic-acid transferase (COG1519; EC 2.4.99.12;EC 2.4.99.13): GMA17_RS00010 (WP_248397729.1, 419 aa)
  a lipid IVA + CMP-3-deoxy-beta-D-manno-octulosonate = an alpha-Kdo-(2->6)-lipid IVA + CMP + H(+); an alpha-Kdo-(2->6)-lipid IVA + CMP-3-deoxy-beta-D-manno-octulosonate = an alpha-Kdo-(2->4)-alpha-Kdo-(2->6)-lipid IVA + CMP + H(+)
- LpxP, Palmitoleoyl-ACP: Kdo2-lipid-IV acyltransferase (COG1560; EC 2.3.1.242): GMA17_RS02885 (WP_248398948.1, 297 aa)
  (9Z)-hexadecenoyl-[ACP] + alpha-Kdo-(2->4)-alpha-Kdo-(2->6)-lipid IVA (E. coli) = (9Z)-hexadecenoyl-(Kdo)2-lipid IVA (E. coli) + holo-[ACP]
Not found in this genome: LpxC (COG0774)
